Organism: Lactobacillus johnsonii N6.2. Proteins placed by automatic annotation (unreviewed entries).

Other members. Genes: lspA (T285_04855, A0A7D9N6J2)

Pathway: lipoprotein biosynthesis (signal peptide cleavage) (protein modification) in Lactobacillus johnsonii N6.2.
